L-histidine biosynthesis in Lacibacter sediminis

Class: Amino-acid biosynthesis. Proteins placed by automatic annotation (unreviewed entries).

Sub-pathway: L-histidine from 5-phospho-alpha-D-ribose 1-diphosphate
Step 1 of 9: ATP phosphoribosyltransferase (EC 2.4.2.17). Genes: hisG (H4075_12560, A0A7G5XMS8)
  1-(5-phospho-beta-D-ribosyl)-ATP + diphosphate = 5-phospho-alpha-D-ribose 1-diphosphate + ATP [RHEA:18473]
Step 3 of 9: phosphoribosyl-AMP cyclohydrolase (EC 3.5.4.19); phosphoribosyl-ATP diphosphatase (EC 3.6.1.31). Genes: hisI (H4075_09055, A0A7G5XLE9)
  1-(5-phospho-beta-D-ribosyl)-5'-AMP + H2O = 1-(5-phospho-beta-D-ribosyl)-5-[(5-phospho-beta-D-ribosylamino)methylideneamino]imidazole-4-carboxamide [RHEA:20049]
  1-(5-phospho-beta-D-ribosyl)-ATP + H2O = 1-(5-phospho-beta-D-ribosyl)-5'-AMP + diphosphate + H(+) [RHEA:22828]
Step 4 of 9: 1-(5-phosphoribosyl)-5-[(5-phosphoribosylamino)methylideneamino]imidazole-4-carboxamide isomerase (EC 5.3.1.16). Genes: hisA (H4075_10360, A0A7G5XM44)
  1-(5-phospho-beta-D-ribosyl)-5-[(5-phospho-beta-D-ribosylamino)methylideneamino]imidazole-4-carboxamide = 5-[(5-phospho-1-deoxy-D-ribulos-1-ylimino)methylamino]-1-(5-phospho-beta-D-ribosyl)imidazole-4-carboxamide [RHEA:15469]
Step 5 of 9: imidazole glycerol-phosphate synthase (EC 4.3.2.10). Genes: hisF (H4075_09050, A0A7G5XLE8)
  5-[(5-phospho-1-deoxy-D-ribulos-1-ylimino)methylamino]-1-(5-phospho-beta-D-ribosyl)imidazole-4-carboxamide + L-glutamine = D-erythro-1-(imidazol-4-yl)glycerol 3-phosphate + 5-amino-1-(5-phospho-beta-D-ribosyl)imidazole-4-carboxamide + L-glutamate + H(+) [RHEA:24793]
Step 5 of 9: imidazole glycerol-phosphate synthase (EC 4.3.2.10); glutaminase (EC 3.5.1.2). Genes: hisH (H4075_10355, A0A7G5XM43)
  5-[(5-phospho-1-deoxy-D-ribulos-1-ylimino)methylamino]-1-(5-phospho-beta-D-ribosyl)imidazole-4-carboxamide + L-glutamine = D-erythro-1-(imidazol-4-yl)glycerol 3-phosphate + 5-amino-1-(5-phospho-beta-D-ribosyl)imidazole-4-carboxamide + L-glutamate + H(+) [RHEA:24793]
  L-glutamine + H2O = L-glutamate + NH4(+) [RHEA:15889]
Step 6 of 9: imidazoleglycerol-phosphate dehydratase (EC 4.2.1.19); histidinol-phosphatase (EC 3.1.3.15). Genes: hisB (H4075_12585, A0A7G5XBS3)
  D-erythro-1-(imidazol-4-yl)glycerol 3-phosphate = 3-(imidazol-4-yl)-2-oxopropyl phosphate + H2O [RHEA:11040]
  L-histidinol phosphate + H2O = L-histidinol + phosphate [RHEA:14465]
Step 7 of 9: histidinol-phosphate transaminase (EC 2.6.1.9). Genes: hisC (H4075_12575, A0A7G5XBS1)
  L-histidinol phosphate + 2-oxoglutarate = 3-(imidazol-4-yl)-2-oxopropyl phosphate + L-glutamate [RHEA:23744]
Step 9 of 9: histidinol dehydrogenase (EC 1.1.1.23). Genes: hisD (H4075_12565, A0A7G5XBR9)
  L-histidinol + 2 NAD(+) + H2O = L-histidine + 2 NADH + 3 H(+) [RHEA:20641]
